Phosphatidylglycerol biosynthesis in Clostridium cylindrosporum DSM 605

Class: Phospholipid metabolism. Proteins placed by automatic annotation (unreviewed entries).

Sub-pathway: phosphatidylglycerol from CDP-diacylglycerol
Step 1 of 2: CDP-diacylglycerol--glycerol-3-phosphate 1-phosphatidyltransferase (EC 2.7.8.5). Genes: pgsA (CLCY_7c00960, A0A0J8DFP6)
  a CDP-1,2-diacyl-sn-glycerol + sn-glycerol 3-phosphate = a 1,2-diacyl-sn-glycero-3-phospho-(1'-sn-glycero-3'-phosphate) + CMP + H(+) [RHEA:12593]
